Pentose and glucuronate interconversions - Haloferax larsenii
KEGG pathway hls00040
Organism: Haloferax larsenii (Prokaryotes > Archaea > Methanobacteriota > Haloferax)
Derived from the reference map by orthology, which does not show that the pathway is active here.
Class: Metabolism > Carbohydrate metabolism

## Reactions
  UDP-glucose <=> UDP-glucuronate. UDP-glucose + H2O + 2 NAD+ <=> UDP-glucuronate + 2 NADH + 2 H+ (R00286, EC 1.1.1.22). Catalysed by UDPglucose 6-dehydrogenase: KU306_12735.
  Xylitol <=> D-Xylulose. Xylitol + NAD+ <=> D-Xylulose + NADH + H+ (R01896, EC 1.1.1.14). Catalysed by L-iditol 2-dehydrogenase: KU306_17975.
  4-Deoxy-L-threo-hex-4-enopyranuronate <=> 5-Dehydro-4-deoxy-D-glucuronate (R13196, EC 4.2.99.25). Catalysed by unsaturated pyranuronate lyase: KU306_00010.
